A KEGG organism pathway
Organism: Rhizosphaericola mali (Prokaryotes > Bacteria > Bacteroidota > Rhizosphaericola)
The steps and any description are KEGG's general ones. This genome's genes are matched to them by orthology.

## Reactions
  L-Aspartate => 4-Phospho-L-aspartate. ATP + L-Aspartate <=> ADP + 4-Phospho-L-aspartate (R00480, EC 2.7.2.4). Catalysed by aspartate kinase: E0W69_003320, E0W69_007310; bifunctional aspartokinase / homoserine dehydrogenase 1: thrA (E0W69_002285).
  Sulfate => Adenylyl sulfate. ATP + Sulfate <=> Diphosphate + Adenylyl sulfate (R00529, EC 2.7.7.4). Catalysed by sulfate adenylyltransferase subunit 1: E0W69_020030; sulfate adenylyltransferase subunit 2: cysD (E0W69_020035).
  Pyruvate + L-Aspartate 4-semialdehyde => (2S,4S)-4-Hydroxy-2,3,4,5-tetrahydrodipicolinate. L-Aspartate 4-semialdehyde + Pyruvate <=> (2S,4S)-4-Hydroxy-2,3,4,5-tetrahydrodipicolinate + H2O (R10147, EC 4.3.3.7). Catalysed by 4-hydroxy-tetrahydrodipicolinate synthase: E0W69_002485.
  (2S,4S)-4-Hydroxy-2,3,4,5-tetrahydrodipicolinate => 2,3,4,5-Tetrahydrodipicolinate. 2,3,4,5-Tetrahydrodipicolinate + NAD+ + H2O <=> (2S,4S)-4-Hydroxy-2,3,4,5-tetrahydrodipicolinate + NADH + H+ (R04198, EC 1.17.1.8). Catalysed by 4-hydroxy-tetrahydrodipicolinate reductase: dapB (E0W69_000620).
  (2S,4S)-4-Hydroxy-2,3,4,5-tetrahydrodipicolinate => 2,3,4,5-Tetrahydrodipicolinate. 2,3,4,5-Tetrahydrodipicolinate + NADP+ + H2O <=> (2S,4S)-4-Hydroxy-2,3,4,5-tetrahydrodipicolinate + NADPH + H+ (R04199, EC 1.17.1.8). Catalysed by 4-hydroxy-tetrahydrodipicolinate reductase: dapB.

## Other genes on the map
  E0W69_018960: aspartate-semialdehyde dehydrogenase [K00133; EC 1.2.1.11]

Name of this pathway: Monobactam biosynthesis - Rhizosphaericola mali
KEGG pathway arac00261
Class: Metabolism > Biosynthesis of other secondary metabolites
